Organism: Enhygromyxa salina. Proteins placed by automatic annotation (unreviewed entries).

Sub-pathway: GMP from XMP (L-Gln route)
Step 1 of 1: GMP synthase (glutamine-hydrolyzing) (EC 6.3.5.2). Genes: guaA_1 (ENSA5_63240, A0A2S9XCN4)
  XMP + L-glutamine + ATP + H2O = GMP + L-glutamate + AMP + diphosphate + 2 H(+) [RHEA:11680]

Pathway: GMP biosynthesis (purine metabolism) in Enhygromyxa salina.
